# Carbapenem biosynthesis - Leishmania orientalis
KEGG pathway loi00332
Organism: Leishmania orientalis (Eukaryotes > Protists > Euglenozoa > Kinetoplasts)
Derived from the reference map by orthology, which does not show that the pathway is active here.
Class: Metabolism > Biosynthesis of other secondary metabolites

## Reactions
- L-Glutamate => L-Glutamyl 5-phosphate. ATP + L-Glutamate <=> ADP + L-Glutamyl 5-phosphate (R00239, EC 2.7.2.11). Catalysed by glutamate 5-kinase: LSCM4_05282 (92361164), LSCM4_06213 (92362071).
- L-Glutamyl 5-phosphate => L-Glutamate 5-semialdehyde. L-Glutamate 5-semialdehyde + Orthophosphate + NADP+ <=> L-Glutamyl 5-phosphate + NADPH + H+ (R03313, EC 1.2.1.41). Catalysed by glutamate-5-semialdehyde dehydrogenase: LSCM4_03008 (92358961).
